Upstream protein: Slc7a5
Organism: Rattus norvegicus (translated from human by orthology)
Modification: phosphorylation
Evidence: text mining, prediction, high-throughput screens or automatic expansion of pathway diagrams; not curated as such by hand; the effect may be indirect
Protein name: Large neutral amino acids transporter small subunit 1

Proteins and sites reported downstream:
Ptk2: Tyr397 [Sparser; PMID 26172215]